Pathway: Efferocytosis - Brevundimonas nasdae
KEGG pathway bnd04148
Organism: Brevundimonas nasdae (Prokaryotes > Bacteria > Alphaproteobacteria > Brevundimonas)
Derived from the reference map by orthology, which does not show that the pathway is active here.
Class: Cellular Processes > Transport and catabolism

## Genes
  KWG56_12730: type III PLP-dependent enzyme [K01581; EC 4.1.1.17]
  petA (KWG56_02105): ubiquinol-cytochrome c reductase iron-sulfur subunit [K00411; EC 7.1.1.8]
